Heme O biosynthesis in Paractinoplanes atraurantiacus

Class: Porphyrin-containing compound metabolism. Proteins placed by automatic annotation (unreviewed entries).

Sub-pathway: heme O from protoheme
Step 1 of 1: heme o synthase (EC 2.5.1.141). Genes: ctaB (SAMN05421748_11175, A0A285ISJ1)
  heme b + (2E,6E)-farnesyl diphosphate + H2O = Fe(II)-heme o + diphosphate [RHEA:28070]
